A KEGG organism pathway
Organism: Amphiprion ocellaris (clown anemonefish) (Eukaryotes > Animals > Fishes > other Teleostei)
Derived from the reference map by orthology, which does not show that the pathway is active here.

Interactions and regulation (reference wiring, genes placed by orthology)
* hgs binds tsg101a.
* ppiaa binds tnpo3.
* tnpo3 binds cpsf6/111574613 [CPSF6_7].
* cpsf6/111574613 [CPSF6_7] binds tnpo3.
* tnpo3 binds ppiaa.
* ran binds xpo1b/xpo1a.
* aff4 binds cdk9, ccnt2a/ccnt1/111575478 [CCNT], ell group (ell, ell2, 111568470 [ELL], 111582898 [ELL], 111585784 [ELL]) and mllt3/mllt1a.
* cdk9 phosphorylates nelfa/nelfb/nelfcd and supt4h1/supt5h.

Genes
* furinb (111563041): furin [K01349; EC 3.4.21.75]
* furina (111587677): furin-1-like [K01349; EC 3.4.21.75]
* cdk9 (111572912): cyclin-dependent kinase 9 [K02211; EC 2.7.11.22, 2.7.11.23]
* ppiaa (111571239): peptidyl-prolyl cis-trans isomerase A [K03767; EC 5.2.1.8]
* 111573428: C-C chemokine receptor type 5-like [K04180]
* 111571313: C-X-C chemokine receptor type 4-like [K04189]
* cxcr4b (111571831): C-X-C chemokine receptor type 4b [K04189]
* crebbpa (111569890): CREB-binding protein-like isoform X1 [K04498; EC 2.3.1.48]
* ep300b (111570317): histone acetyltransferase p300-like isoform X1 [K04498; EC 2.3.1.48]
* ep300a (111574397): histone acetyltransferase p300-like isoform X1 [K04498; EC 2.3.1.48]
* crebbpb (111582511): CREB-binding protein-like isoform X1 [K04498; EC 2.3.1.48]
* kat2b (111578362): histone acetyltransferase KAT2B-like [K06062; EC 2.3.1.48]
* kat2a (111584802): histone acetyltransferase KAT2A [K06062; EC 2.3.1.48]
* cd4-1 (111569482): T-cell surface glycoprotein CD4-like [K06454]
* ran (111576486): GTP-binding nuclear protein Ran [K07936]
* pin1 (111566268): peptidyl-prolyl cis-trans isomerase NIMA-interacting 1 isoform X2 [K09578; EC 5.2.1.8]
* map1sa (111564519): microtubule-associated protein 1S-like [K10429]
* map1ab (111570081): microtubule-associated protein 1B-like [K10429]
* 111573456: microtubule-associated protein 1S-like [K10429]
* map1b (111574775): microtubule-associated protein 1B [K10429]
* map1aa (111583698): microtubule-associated protein 1A-like [K10429]
* 111577882: SWI/SNF-related matrix-associated actin-dependent regulator of chromatin subfamily B member 1-like isoform X1 [K11648]
* smarcb1a (111584012): SWI/SNF-related matrix-associated actin-dependent regulator of chromatin subfamily B member 1 [K11648]
* 111586345: SWI/SNF-related matrix-associated actin-dependent regulator of chromatin subfamily B member 1-like [K11648]
* ranbp2 (111575388): E3 SUMO-protein ligase RanBP2 [K12172; EC 2.3.2.-]
* hgs (111573684): hepatocyte growth factor-regulated tyrosine kinase substrate isoform X1 [K12182]
* tsg101a (111574436): tumor susceptibility gene 101 protein [K12183]
* 111577168: charged multivesicular body protein 4b-like [K12194]
* chmp4b (111577703): charged multivesicular body protein 4b [K12194]
* 111588408: charged multivesicular body protein 4b-like [K12194]
* 111564660: charged multivesicular body protein 6-like [K12195]
* chmp6b (111579569): charged multivesicular body protein 6-like [K12195]
* vps4a (111569553): vacuolar protein sorting-associated protein 4A isoform X1 [K12196]
* 111569595: vacuolar protein sorting-associated protein 4B-like [K12196]
* vps4b (111579930): vacuolar protein sorting-associated protein 4B isoform X1 [K12196]
* pdcd6ip (111578383): programmed cell death 6-interacting protein isoform X1 [K12200]
* xpo1b (111574684): exportin-1 [K14290]
* xpo1a (111581661): exportin-1-like [K14290]
* nup153 (111563760): nuclear pore complex protein Nup153 [K14296]
* cpsf6 (111571443): cleavage and polyadenylation specificity factor subunit 6/7 [K14398]
* 111574613: cleavage and polyadenylation specificity factor subunit 6/7 [K14398]
* supt4h1 (111567947): transcription elongation factor SPT4 [K15171]
* supt5h (111582886): transcription elongation factor SPT5 [K15172]
* nelfa (111567483): negative elongation factor A [K15179]
* nelfb (111566514): negative elongation factor B [K15180]
* nelfcd (111579741): negative elongation factor C/D [K15181]
* ell (111566586): RNA polymerase II elongation factor ELL [K15183]
* 111568470: RNA polymerase II elongation factor ELL2-like [K15183]
* ell2 (111581197): RNA polymerase II elongation factor ELL2 [K15183]
* 111582898: RNA polymerase II elongation factor ELL-like [K15183]
* 111585784: RNA polymerase II elongation factor ELL [K15183]
* aff4 (111579554): AF4/FMR2 family member 4 [K15185]
* mllt3 (111564266): protein AF-9-like [K15187]
* mllt1a (111584649): protein ENL isoform X1 [K15187]
* 111575478: cyclin T [K15188]
* ccnt2a (111582947): cyclin T [K15188]
* ccnt1 (111585846): cyclin T [K15188]
* tnpo3 (111567781): transportin-3 [K15436]
* bicd1a (111567806): protein bicaudal D homolog 1-like isoform X1 [K18739]
* 111571958: protein bicaudal D homolog 2-like [K18739]
* 111573495: protein bicaudal D homolog 1-like [K18739]
* zgc:162200 (111588337): protein bicaudal D homolog 2-like isoform X1 [K18739]
* 111588707: protein bicaudal D homolog 2-like isoform X1 [K18739]
* samhd1a (111576278): deoxynucleoside triphosphate triphosphohydrolase SAMHD1 [K22544; EC 3.1.5.-]
* psip1a (111578893): PC4 and SFRS1-interacting protein [K25057]
* serinc5 (111581620): serine incorporator 5 [K25655]
* serinc3 (111583112): serine incorporator 1-like [K25661]
* fez1 (111565631): fasciculation and elongation protein zeta-1 isoform X1 [K25663]
* mdfic (111563529): MyoD family inhibitor domain-containing protein [K27688]

This pathway is Viral life cycle - HIV-1 - Amphiprion ocellaris (clown anemonefish).
KEGG pathway aoce03250
Class: Genetic Information Processing > Information processing in viruses
